Peptidoglycan biosynthesis - Nitrosomonas communis
KEGG pathway nco00550
Organism: Nitrosomonas communis (Prokaryotes > Bacteria > Betaproteobacteria > Nitrosomonas)
Derived from the reference map by orthology, which does not show that the pathway is active here.
Class: Metabolism > Glycan biosynthesis and metabolism

Reactions
* UDP-N-acetyl-alpha-D-glucosamine => UDP-N-acetyl-3-(1-carboxyvinyl)-D-glucosamine. Phosphoenolpyruvate + UDP-N-acetyl-alpha-D-glucosamine <=> UDP-N-acetyl-3-(1-carboxyvinyl)-D-glucosamine + Orthophosphate (R00660, EC 2.5.1.7). Catalysed by UDP-N-acetylglucosamine 1-carboxyvinyltransferase: AAW31_03395.
* UDP-N-acetyl-3-(1-carboxyvinyl)-D-glucosamine => UDP-N-acetylmuramate. UDP-N-acetylmuramate + NAD+ <=> UDP-N-acetyl-3-(1-carboxyvinyl)-D-glucosamine + NADH + H+ (R03191, EC 1.3.1.98). Catalysed by UDP-N-acetylmuramate dehydrogenase: AAW31_07390.
* UDP-N-acetylmuramate => UDP-N-acetylmuramoyl-L-alanine. ATP + UDP-N-acetylmuramate + L-Alanine <=> ADP + Orthophosphate + UDP-N-acetylmuramoyl-L-alanine (R03193, EC 6.3.2.8). Catalysed by UDP-N-acetylmuramate--alanine ligase: murC (AAW31_07395).
* UDP-N-acetylmuramoyl-L-alanine => UDP-N-acetylmuramoyl-L-alanyl-D-glutamate. ATP + UDP-N-acetylmuramoyl-L-alanine + D-Glutamate <=> ADP + Orthophosphate + UDP-N-acetylmuramoyl-L-alanyl-D-glutamate (R02783, EC 6.3.2.9). Catalysed by UDP-N-acetylmuramoylalanine--D-glutamate ligase: murD (AAW31_07410).
* UDP-N-acetylmuramoyl-L-alanyl-gamma-D-glutamyl-L-lysine + D-Alanyl-D-alanine => UDPMurNAc(oyl-L-Ala-D-gamma-Glu-L-Lys-D-Ala-D-Ala). ATP + UDP-N-acetylmuramoyl-L-alanyl-gamma-D-glutamyl-L-lysine + D-Alanyl-D-alanine <=> ADP + Orthophosphate + UDPMurNAc(oyl-L-Ala-D-gamma-Glu-L-Lys-D-Ala-D-Ala) (R04573, EC 6.3.2.10). Catalysed by UDP-N-acetylmuramoyl-tripeptide--D-alanyl-D-alanine ligase: AAW31_07420.
* UDPMurNAc(oyl-L-Ala-D-gamma-Glu-L-Lys-D-Ala-D-Ala) + di-trans,poly-cis-Undecaprenyl phosphate => MurAc(oyl-L-Ala-D-gamma-Glu-L-Lys-D-Ala-D-Ala)-diphospho-undecaprenol. UDPMurNAc(oyl-L-Ala-D-gamma-Glu-L-Lys-D-Ala-D-Ala) + di-trans,poly-cis-Undecaprenyl phosphate <=> UMP + MurAc(oyl-L-Ala-D-gamma-Glu-L-Lys-D-Ala-D-Ala)-diphospho-undecaprenol (R05629, EC 2.7.8.13). Catalysed by phospho-N-acetylmuramoyl-pentapeptide-transferase: AAW31_07415.
* MurAc(oyl-L-Ala-D-gamma-Glu-L-Lys-D-Ala-D-Ala)-diphospho-undecaprenol => Undecaprenyl-diphospho-N-acetylmuramoyl-(N-acetylglucosamine)-L-alanyl-gamma-D-glutamyl-L-lysyl-D-alanyl-D-alanine. MurAc(oyl-L-Ala-D-gamma-Glu-L-Lys-D-Ala-D-Ala)-diphospho-undecaprenol + UDP-N-acetyl-alpha-D-glucosamine <=> Undecaprenyl-diphospho-N-acetylmuramoyl-(N-acetylglucosamine)-L-alanyl-gamma-D-glutamyl-L-lysyl-D-alanyl-D-alanine + UDP (R05662, EC 2.4.1.227). Catalysed by UDP-N-acetylglucosamine--N-acetylmuramyl-(pentapeptide) pyrophosphoryl-undecaprenol N-acetylglucosamine transferase: AAW31_07400.
* UDP-N-acetylmuramoyl-L-alanyl-D-glutamate => UDP-N-acetylmuramoyl-L-alanyl-gamma-D-glutamyl-meso-2,6-diaminopimelate. ATP + UDP-N-acetylmuramoyl-L-alanyl-D-glutamate + meso-2,6-Diaminoheptanedioate <=> ADP + Orthophosphate + UDP-N-acetylmuramoyl-L-alanyl-gamma-D-glutamyl-meso-2,6-diaminopimelate (R02788, EC 6.3.2.13). Catalysed by UDP-N-acetylmuramoyl-L-alanyl-D-glutamate--2,6-diaminopimelate ligase: AAW31_07425.
* UDP-N-acetylmuramoyl-L-alanyl-gamma-D-glutamyl-meso-2,6-diaminopimelate + D-Alanyl-D-alanine => UDP-N-acetylmuramoyl-L-alanyl-D-glutamyl-6-carboxy-L-lysyl-D-alanyl-D-alanine. ATP + UDP-N-acetylmuramoyl-L-alanyl-gamma-D-glutamyl-meso-2,6-diaminopimelate + D-Alanyl-D-alanine <=> ADP + Orthophosphate + UDP-N-acetylmuramoyl-L-alanyl-D-glutamyl-6-carboxy-L-lysyl-D-alanyl-D-alanine (R04617, EC 6.3.2.10). Catalysed by UDP-N-acetylmuramoyl-tripeptide--D-alanyl-D-alanine ligase: AAW31_07420.
* UDP-N-acetylmuramoyl-L-alanyl-D-glutamyl-6-carboxy-L-lysyl-D-alanyl-D-alanine + di-trans,poly-cis-Undecaprenyl phosphate => Undecaprenyl-diphospho-N-acetylmuramoyl-L-alanyl-D-glutamyl-meso-2,6-diaminopimeloyl-D-alanyl-D-alanine. UDP-N-acetylmuramoyl-L-alanyl-D-glutamyl-6-carboxy-L-lysyl-D-alanyl-D-alanine + di-trans,poly-cis-Undecaprenyl phosphate <=> UMP + Undecaprenyl-diphospho-N-acetylmuramoyl-L-alanyl-D-glutamyl-meso-2,6-diaminopimeloyl-D-alanyl-D-alanine (R05630, EC 2.7.8.13). Catalysed by phospho-N-acetylmuramoyl-pentapeptide-transferase: AAW31_07415.
* Undecaprenyl-diphospho-N-acetylmuramoyl-L-alanyl-D-glutamyl-meso-2,6-diaminopimeloyl-D-alanyl-D-alanine => Undecaprenyl-diphospho-N-acetylmuramoyl-(N-acetylglucosamine)-L-alanyl-D-glutamyl-meso-2,6-diaminopimeloyl-D-alanyl-D-alanine. Undecaprenyl-diphospho-N-acetylmuramoyl-L-alanyl-D-glutamyl-meso-2,6-diaminopimeloyl-D-alanyl-D-alanine + UDP-N-acetyl-alpha-D-glucosamine <=> Undecaprenyl-diphospho-N-acetylmuramoyl-(N-acetylglucosamine)-L-alanyl-D-glutamyl-meso-2,6-diaminopimeloyl-D-alanyl-D-alanine + UDP (R05032, EC 2.4.1.227). Catalysed by UDP-N-acetylglucosamine--N-acetylmuramyl-(pentapeptide) pyrophosphoryl-undecaprenol N-acetylglucosamine transferase: AAW31_07400.
* UDP-N-acetyl-3-(1-carboxyvinyl)-D-glucosamine => UDP-N-acetylmuramate. UDP-N-acetylmuramate + NADP+ <=> UDP-N-acetyl-3-(1-carboxyvinyl)-D-glucosamine + NADPH + H+ (R03192, EC 1.3.1.98). Catalysed by UDP-N-acetylmuramate dehydrogenase: AAW31_07390.
* D-Alanine <=> D-Alanyl-D-alanine. ATP + 2 D-Alanine <=> ADP + Orthophosphate + D-Alanyl-D-alanine (R01150, EC 6.3.2.4). Catalysed by D-alanine-D-alanine ligase: AAW31_07385.
* trans,trans-Farnesyl diphosphate => di-trans,poly-cis-Undecaprenyl diphosphate. trans,trans-Farnesyl diphosphate + 8 Isopentenyl diphosphate <=> di-trans,poly-cis-Undecaprenyl diphosphate + 8 Diphosphate (R06447, EC 2.5.1.31). Catalysed by undecaprenyl diphosphate synthase: AAW31_08795, AAW31_13590.
* di-trans,poly-cis-Undecaprenyl diphosphate => di-trans,poly-cis-Undecaprenyl phosphate. di-trans,poly-cis-Undecaprenyl diphosphate + H2O <=> di-trans,poly-cis-Undecaprenyl phosphate + Orthophosphate (R05627, EC 3.6.1.27). Catalysed by undecaprenyl-diphosphatase: AAW31_08560.

Other genes on the map
* AAW31_06145: peptidoglycan transglycosylase [K03814; EC 2.4.99.28]
* AAW31_12955: hypothetical protein [K03814; EC 2.4.99.28]
* AAW31_05695: penicillin-binding protein [K05366; EC 2.4.99.28, 3.4.16.4]
* AAW31_07405: cell division protein FtsW [K03588; EC 2.4.99.28]
* AAW31_03070: ADP-ribosylglycohydrolase [K05837; EC 2.4.99.28]
* AAW31_03065: penicillin-binding protein [K05515; EC 3.4.16.4]
* AAW31_07430: cell division protein [K03587; EC 3.4.16.4]
* AAW31_00580: D-Ala-D-Ala carboxypeptidase [K07258; EC 3.4.16.4]
* AAW31_11395: cytochrome C550 [K07258; EC 3.4.16.4]
* AAW31_03255: D-alanyl-D-alanine carboxypeptidase [K07259; EC 3.4.16.4, 3.4.21.-]
